One subsystem of EMBL GEMs Aquincola tertiaricarbonis MIMtkpLc11, a genome-scale metabolic model of Aquincola tertiaricarbonis MIMtkpLc11: 12 reactions and 7 genes.
The model file names no subsystems; reactions are grouped by the subsystem or pathway that their identifiers have in BiGG, VMH, KEGG or MetaCyc, so a group may be only a fragment of its pathway.

1. Aldehyde dehydrogenase  propanal  NAD
   H2O + NAD+ + Propanal => 2 H+ + NADH + Propionate (n-C3:0)  (cytosol)
   Genes: WP_046111023.1

2. Aldehyde dehydrogenase  aminoacetaldehyde  NAD
   H2O + NAD+ + Aminoacetaldehyde => Glycine + H+ + NADH  (cytosol)
   Genes: WP_046111023.1

3. Aldehyde dehydrogenase  hexanal  NAD, EC 1.2.1.3, 1.2.1.36, 1.2.1.48
   H2O + NAD+ + Hexanal => 2 H+ + Hexanoate (n-C6:0) + NADH  (cytosol)
   Genes: WP_046111023.1

4. FORAMD, EC 3.5.1.49
   H2O + Formamide => Formate + Ammonium  (cytosol)
   Genes: WP_046116230.1

5. Galactarate dehydratase, EC 4.2.1.42
   D Galactarate => H2O + 5 Dehydro 4 deoxy D glucarate  (cytosol)
   Genes: WP_046114208.1

6. 5 dehydro 4 deoxyglucarate aldolase, EC 4.1.2.20
   5 Dehydro 4 deoxy D glucarate => Pyruvate + 2 Hydroxy 3 oxopropanoate  (cytosol)

7. 2 hydroxy 3 oxopropionate reductase  NAD, EC 1.1.1, 1.1.1.60
   (R)-Glycerate + NAD+ <=> H+ + NADH + 2 Hydroxy 3 oxopropanoate  (cytosol)

8. Glucarate dehydratase, EC 4.2.1.40
   D-Glucarate => H2O + 5 Dehydro 4 deoxy D glucarate  (cytosol)
   Genes: WP_046112495.1

9. Glyoxalate carboligase, EC 4.1.1.47
   2 Glyoxylate + H+ => CO2 + 2 Hydroxy 3 oxopropanoate  (cytosol)
   Genes: WP_046116284.1

10. Inositol catabolic reactions  lumped
   ATP + 2-Inosose => ADP + Dihydroxyacetone phosphate + 2 H+ + Malonate semialdehyde  (cytosol)

11. Maltodextrin glucosidase  dextrin
   2 H2O + Dextrin => 2 D-Glucose  (cytosol)
   Genes: WP_046114458.1

12. Tartrate decarboxylase, EC 4.1.1.73
   H+ + L-tartrate => CO2 + (R)-Glycerate  (cytosol)
   Genes: WP_046112155.1

Subsystem: Carbohydrates and related molecules